Amino sugar and nucleotide sugar metabolism - Exiguobacterium alkaliphilum
KEGG pathway eap00520
Organism: Exiguobacterium alkaliphilum (Prokaryotes > Bacteria > Bacilli > Exiguobacterium)
Projected from a reference pathway through KEGG orthologs, so not all of it need apply to this organism.
Class: Metabolism > Glycan biosynthesis and metabolism

UDP-MurNAc biosynthesis, Fru-6P => UDP-MurNAc (module M00995, complete in this genome)
Step 1: D-Fructose 6-phosphate => D-Glucosamine 6-phosphate. L-Glutamine + D-Fructose 6-phosphate <=> L-Glutamate + D-Glucosamine 6-phosphate (R00768, EC 2.6.1.16). Catalysed by glutamine---fructose-6-phosphate transaminase (isomerizing): glmS (KB235_02605).
Step 2: D-Glucosamine 6-phosphate <=> alpha-D-Glucosamine 1-phosphate. alpha-D-Glucosamine 1-phosphate <=> D-Glucosamine 6-phosphate (R02060, EC 5.4.2.10). Catalysed by phosphoglucosamine mutase: KB235_02600.
Step 3: alpha-D-Glucosamine 1-phosphate => N-Acetyl-alpha-D-glucosamine 1-phosphate. Acetyl-CoA + alpha-D-Glucosamine 1-phosphate <=> CoA + N-Acetyl-alpha-D-glucosamine 1-phosphate (R05332, EC 2.3.1.157). Catalysed by bifunctional UDP-N-acetylglucosamine pyrophosphorylase / glucosamine-1-phosphate N-acetyltransferase: glmU (KB235_02025).
Step 4: N-Acetyl-alpha-D-glucosamine 1-phosphate => UDP-N-acetyl-alpha-D-glucosamine. UTP + N-Acetyl-alpha-D-glucosamine 1-phosphate <=> Diphosphate + UDP-N-acetyl-alpha-D-glucosamine (R00416, EC 2.7.7.23). Catalysed by bifunctional UDP-N-acetylglucosamine pyrophosphorylase / glucosamine-1-phosphate N-acetyltransferase: glmU.
Step 5: UDP-N-acetyl-alpha-D-glucosamine => UDP-N-acetyl-3-(1-carboxyvinyl)-D-glucosamine. Phosphoenolpyruvate + UDP-N-acetyl-alpha-D-glucosamine <=> UDP-N-acetyl-3-(1-carboxyvinyl)-D-glucosamine + Orthophosphate (R00660, EC 2.5.1.7). Catalysed by UDP-N-acetylglucosamine 1-carboxyvinyltransferase: murA (KB235_03810), murA (KB235_04020).
Step 6: UDP-N-acetyl-3-(1-carboxyvinyl)-D-glucosamine => UDP-N-acetylmuramate. UDP-N-acetylmuramate + NAD+ <=> UDP-N-acetyl-3-(1-carboxyvinyl)-D-glucosamine + NADH + H+ (R03191, EC 1.3.1.98). Catalysed by UDP-N-acetylmuramate dehydrogenase: murB (KB235_00335). Alternatively: UDP-N-acetylmuramate + NADP+ <=> UDP-N-acetyl-3-(1-carboxyvinyl)-D-glucosamine + NADPH + H+ (R03192, EC 1.3.1.98). Catalysed by UDP-N-acetylmuramate dehydrogenase: murB.

UDP-Glc biosynthesis, Glc => UDP-Glc (module M00549, complete in this genome)
Step 1: alpha-D-Glucose => alpha-D-Glucose 6-phosphate. ATP + alpha-D-Glucose <=> ADP + alpha-D-Glucose 6-phosphate (R01786, EC 2.7.1.2). Catalysed by glucokinase: KB235_07695.
Step 2: alpha-D-Glucose 6-phosphate <=> D-Glucose 1-phosphate. D-Glucose 1-phosphate <=> alpha-D-Glucose 6-phosphate (R00959, EC 5.4.2.2). Catalysed by phosphoglucomutase: KB235_13160.
Step 3: D-Glucose 1-phosphate <=> UDP-glucose. UTP + D-Glucose 1-phosphate <=> Diphosphate + UDP-glucose (R00289, EC 2.7.7.9). Catalysed by UTP--glucose-1-phosphate uridylyltransferase: galU (KB235_04640), galU (KB235_06250).

UDP-Gal biosynthesis, Gal => UDP-Gal (module M00554, complete in this genome)
Step 1: alpha-D-Galactose => alpha-D-Galactose 1-phosphate. ATP + alpha-D-Galactose <=> ADP + alpha-D-Galactose 1-phosphate (R01092, EC 2.7.1.6). Catalysed by galactokinase: KB235_04330.
Step 2: alpha-D-Galactose 1-phosphate <=> UDP-alpha-D-galactose. UDP-glucose + alpha-D-Galactose 1-phosphate <=> D-Glucose 1-phosphate + UDP-alpha-D-galactose (R00955, EC 2.7.7.12). Catalysed by UDPglucose--hexose-1-phosphate uridylyltransferase: KB235_04340.

UDP-GlcA/GalA biosynthesis, UDP-Glc => UDP-GlcA => UDP-GalA (module M00999, complete in this genome)
Step 1: UDP-glucose => UDP-glucuronate. UDP-glucose + H2O + 2 NAD+ <=> UDP-glucuronate + 2 NADH + 2 H+ (R00286, EC 1.1.1.22). Catalysed by UDPglucose 6-dehydrogenase: KB235_04710, KB235_04945.
Step 2: UDP-glucuronate <=> UDP-D-galacturonate (R01385, EC 5.1.3.6). Catalysed by UDP-glucuronate 4-epimerase: KB235_04705, KB235_03650.

Further reactions
* UDP-glucose <=> UDP-alpha-D-galactose (R00291, EC 5.1.3.2). Catalysed by UDP-glucose 4-epimerase: galE (KB235_04615), galE (KB235_04335).
* D-Glucosamine 6-phosphate => D-Fructose 6-phosphate. D-Glucosamine 6-phosphate + H2O <=> D-Fructose 6-phosphate + Ammonia (R00765, EC 3.5.99.6). Catalysed by glucosamine-6-phosphate deaminase: nagB (KB235_14220).
* UDP-N-acetyl-alpha-D-glucosamine <=> UDP-N-acetyl-D-mannosamine (R00420, EC 5.1.3.14). Catalysed by UDP-N-acetylglucosamine 2-epimerase (non-hydrolysing): wecB (KB235_05290).
* N-Acetyl-D-glucosamine 6-phosphate => D-Glucosamine 6-phosphate. N-Acetyl-D-glucosamine 6-phosphate + H2O <=> D-Glucosamine 6-phosphate + Acetate (R02059, EC 3.5.1.25). Catalysed by N-acetylglucosamine-6-phosphate deacetylase: nagA (KB235_14225).
* N-Acetyl-D-glucosamine => N-Acetyl-D-glucosamine 6-phosphate. Protein N(pi)-phospho-L-histidine + N-Acetyl-D-glucosamine <=> Protein histidine + N-Acetyl-D-glucosamine 6-phosphate (R05199, EC 2.7.1.193). Catalysed by sugar PTS system EIIA component: KB235_04785, KB235_05720, KB235_00945; N-acetylglucosamine PTS system EIICBA or EIICB component: KB235_00955.
* Chitobiose => N-Acetyl-D-glucosamine. Chitobiose + H2O <=> 2 N-Acetyl-D-glucosamine (R00022, EC 3.2.1.52). Catalysed by beta-N-acetylhexosaminidase: KB235_03525.
* N-Acetylmuramic acid 6-phosphate <=> N-Acetyl-D-glucosamine 6-phosphate. (R)-Lactate + N-Acetyl-D-glucosamine 6-phosphate <=> N-Acetylmuramic acid 6-phosphate + H2O (R08555, EC 4.2.1.126). Catalysed by N-acetylmuramic acid 6-phosphate etherase: murQ (KB235_03575).
* N-Acetylmuramate => N-Acetylmuramic acid 6-phosphate. N-Acetylmuramate + Protein N(pi)-phospho-L-histidine <=> N-Acetylmuramic acid 6-phosphate + Protein histidine (R08559, EC 2.7.1.192). Catalysed by sugar PTS system EIIA component: KB235_04785, KB235_05720, KB235_00945.
* alpha-D-Glucose 6-phosphate <=> beta-D-Fructose 6-phosphate (R02740, EC 5.3.1.9). Catalysed by glucose-6-phosphate isomerase: KB235_06715.
* alpha-D-Glucose 6-phosphate <=> D-Fructose 6-phosphate (R13199, EC 5.3.1.9). Catalysed by glucose-6-phosphate isomerase: KB235_06715.
* D-Glucose 1-phosphate <=> ADP-glucose. ATP + D-Glucose 1-phosphate <=> Diphosphate + ADP-glucose (R00948, EC 2.7.7.27). Catalysed by glucose-1-phosphate adenylyltransferase: glgD (KB235_13180), KB235_13185.
* D-Fructose => D-Fructose 6-phosphate. ATP + D-Fructose <=> ADP + D-Fructose 6-phosphate (R00760, EC 2.7.1.4). Catalysed by fructokinase: KB235_09675.
* D-Glucose => alpha-D-Glucose 6-phosphate. Protein N(pi)-phospho-L-histidine + D-Glucose <=> Protein histidine + alpha-D-Glucose 6-phosphate (R02738, EC 2.7.1.199). Catalysed by sugar PTS system EIIA component: KB235_04785, KB235_05720, KB235_00945; glucose PTS system EIICBA or EIICB component: KB235_04450, KB235_06615, KB235_06620.

Other genes on the map
* KB235_05275: nucleotide sugar dehydrogenase [K02472; EC 1.1.1.336]
* KB235_03665: nucleotide sugar dehydrogenase [K02474; EC 1.1.1.136, 1.1.1.-]
* KB235_04660: polysaccharide biosynthesis protein [K15894; EC 4.2.1.115]
* KB235_04845: polysaccharide biosynthesis protein [K15894; EC 4.2.1.115]

Modules complete in this genome
* UDP-Glc biosynthesis, Glc => UDP-Glc (M00549)
* UDP-Gal biosynthesis, Gal => UDP-Gal (M00554)
* UDP-GlcNAc biosynthesis, prokaryotes, Fru-6P => UDP-GlcNAc (M00909)
* UDP-MurNAc biosynthesis, Fru-6P => UDP-MurNAc (M00995)
* UDP-GlcA/GalA biosynthesis, UDP-Glc => UDP-GlcA => UDP-GalA (M00999)
